Disorders of bile acid synthesis and biliary transport
Rattus norvegicus pathway, WikiPathways WP5176
This pathway was inferred from Homo sapiens pathway WP5176.gpml (WP5176_r141374) with a 90.0% conversion rate.
Classified as: alpha-methylacyl-CoA racemase deficiency; hepatocyte; progressive familial intrahepatic cholestasis 3; congenital bile acid synthesis defect; progressive familial intrahepatic cholestasis 2; secondary bile acid biosynthetic pathway; disease pathway; inborn error of metabolism pathway; hereditary spastic paraplegia 5A; cerebrotendinous xanthomatosis; bile acid biosynthetic pathway; primary bile acid biosynthetic pathway; Dubin-Johnson syndrome; transport pathway; bile acid transport pathway; progressive familial intrahepatic cholestasis 1

This pathway model displays disorders of bile acid synthesis and biliary transport. 

Bile acids have a crucial role in the absorption of lipids and hydrophilic vitamins. Furthermore, bile acids aid in the
maintenance of cholesterol homeostasis, excretion of toxic substances, processing of food intake, and used as signaling molecules
influencing glucose homeostasis, lipid metabolism, and energy expenditure.
First, bile acids with a low solubility (less hydrophilic, unconjugated) must be activated using CoA, so that conjugation to taurine or glycine can happen.

This model includes 20 disorders, of which 14 are enzyme deficiencies, and 6 are related to transporters. 

The enzyme deficiencies include 3β-Dehydrogenase deficiency, 5β-Reductase deficiency, Spastic Paraplegia 5A, Cholesterol 7α-hydroxylase deficiency, Sterol 27-hydroxylase deficiency, α-Methylacyl-CoA racemase (AMACR) deficiency, Bile acid amidation defect, and Bile acid-CoA ligase deficiency (BA CoA LD, BACS), congenital bile acid synthesis defect 6 and type 5, D-bifunctional protein deficiency, sterol carrier protein 2 deficiency. 

Disorders of transporters are related to deficiencies in ATP8B1 (Progressive familial intrahepatic cholestasis type 1; PFIC1), ABCB11 (Progressive familial intrahepatic cholestasis type 2; PFIC 2), ABCB4 (Progressive familial intrahepatic cholestasis type 3), and ABCC2 (Dubin-Johnson syndrome), as well as Rotor Syndrome (linked to two distinct genes, OATP1B1 and OATP1B3, related to taurocholate and glycocholate transport). 


This pathway is based on Chapter 34 of Blau’s ‘Physicians Guide to the Diagnosis, Treatment, and Follow-Up of Inherited Metabolic Diseases (ISBN 3642403360 (978-3642403361)), edition 4 (and is currently in the process of being updated to edition 5, Chapter 56). We would like to thank two authors from this chapter (Frédéric M. Vaz and Sacha Ferdinandusse) for their efforts in curating this pathway model!

Interactions (the order is not curated; it follows the arrows of the diagram):
1. cholesterol => 27-Hydroxycholesterol (catalysed by Cyp27a1; linked disease: Sterol 27-hydroxylase deficiency; Rhea 46401)
2. cholesterol => 7-alpha-Hydroxycholesterol (catalysed by Cyp7a1; linked disease: Cholesterol 7α-hydroxylase deficiency; Rhea 21813; Hydroxylation)
3. 27-Hydroxycholesterol => 3beta-Hydroxy-5-cholestenoic acid (catalysed by Cyp27a1; linked disease: Sterol 27-hydroxylase deficiency; Rhea 46093)
4. 3beta-Hydroxy-5-cholestenoic acid => 3beta,7alpha-Dihydroxy-5-cholestenoate (catalysed by Cyp7b1; linked disease: Spastic Paraplegia 5A; Reactome R-HSA-191972)
5. 3beta,7alpha-Dihydroxy-5-cholestenoate => 7alpha,26-dihydroxycholest-4-en-3-one (catalysed by Hsd3b7; linked disease: 3β-Dehydrogenase deficiency; Reactome R-HSA-193816)
6. 7alpha,26-dihydroxycholest-4-en-3-one => 7alpha,26-dihydroxy-5beta-cholestan-3-one (catalysed by Akr1d1; linked disease: 5β-Reductase deficiency; Reactome R-HSA-193824)
7. 7alpha,26-dihydroxy-5beta-cholestan-3-one => 5beta-cholestane-3alpha,7alpha,26-triol (catalysed by Aldo-keto reductase family 1 member C4; Reactome R-HSA-193841)
8. 5beta-cholestane-3alpha,7alpha,26-triol => 3alpha,7alpha-dihydroxy-5beta-cholestan-26-al (catalysed by Cyp27a1; linked disease: Sterol 27-hydroxylase deficiency; Reactome R-HSA-193497)
9. 3alpha,7alpha-dihydroxy-5beta-cholestan-26-al => 3alpha,7alpha-dihydroxy-5beta-cholestan-26-oic acid (catalysed by Cyp27a1; linked disease: Sterol 27-hydroxylase deficiency; Reactome R-HSA-193460)
10. 3alpha,7alpha-dihydroxy-5beta-cholestan-26-oic acid => (25R)-3alpha,7alpha-Dihydroxy-5beta-cholestanoyl-CoA (catalysed by Slc27a2; Reactome R-HSA-193424)
11. (25R)-3alpha,7alpha-Dihydroxy-5beta-cholestanoyl-CoA is linked to (25R)-3alpha,7alpha-Dihydroxy-5beta-cholestanoyl-CoA
12. (25R)-3alpha,7alpha-Dihydroxy-5beta-cholestanoyl-CoA => (25S)-3alpha,7alpha-Dihydroxy-5beta-cholestanoyl-CoA (catalysed by Amacr; linked disease: AMACR deficiency; Rhea 40456)
13. (25S)-3alpha,7alpha-Dihydroxy-5beta-cholestanoyl-CoA => 3alpha,7alpha-Dihydroxy-5beta-cholest-24-enoyl-CoA (catalysed by Acox2; linked disease: Congenital bile acid synthesis defect 6; Reactome R-HSA-193369)
14. 3alpha,7alpha-Dihydroxy-5beta-cholest-24-enoyl-CoA => 3alpha,7alpha,24-trihydroxy -5beta-cholestan-26-oyl-CoA (catalysed by Hsd17b4; linked disease: D-bifunctional protein deficiency; Reactome R-HSA-193535)
15. 3alpha,7alpha,24-trihydroxy -5beta-cholestan-26-oyl-CoA => 3alpha,7alpha-dihydroxy-24-oxo-5beta-cholestan-26-oyl-CoA (catalysed by Hsd17b4; linked disease: D-bifunctional protein deficiency; Reactome R-HSA-193508)
16. 3alpha,7alpha-dihydroxy-24-oxo-5beta-cholestan-26-oyl-CoA => Chenodeoxycholoyl-CoA (catalysed by SCPx; linked disease: Sterol carrier protein 2 deficiency; Reactome R-HSA-193533)
17. Chenodeoxycholoyl-CoA => Taurochenodeoxycholic acid (catalysed by Baat; linked disease: Bile acid amidation defect; Rhea 49785)
18. Chenodeoxycholoyl-CoA => Glycochenodeoxycholic acid [CYTOSOL] (catalysed by Baat; linked disease: Bile acid amidation defect; Rhea 49789)
19. Taurochenodeoxycholic acid => chenodeoxycholate(1-) [CYTOSOL] (Rhea 16310; Enzymatic step: intraluminal bacterial deconjugation)
20. Taurochenodeoxycholic acid -> [Enterohepatic circulation of bile acids] (dashed line)
21. chenodeoxycholate(1-) [CYTOSOL] => Chenodeoxycholoyl-CoA (catalysed by Slc27a5; linked disease: Bile acid-CoA ligase deficiency; Rhea 31513)
22. Glycochenodeoxycholic acid [CYTOSOL] => chenodeoxycholate(1-) [CYTOSOL] (Rhea 47114; Enzymatic step: intraluminal bacterial deconjugation)
23. Glycochenodeoxycholic acid [CYTOSOL] -> [Enterohepatic circulation of bile acids] (dashed line)
24. 7-alpha-Hydroxycholesterol => 7alpha-Hydroxy-4-cholesten-3-one (catalysed by Hsd3b7; linked disease: 3β-Dehydrogenase deficiency; Rhea 11897)
25. 7alpha-Hydroxy-4-cholesten-3-one => 7alpha,12alpha-Dihydroxy-4-cholesten-3-one (catalysed by Cyp8b1; Reactome R-HSA-192033)
26. 7alpha-Hydroxy-4-cholesten-3-one => 7alpha-hydroxy-5beta-cholestan-3-one (catalysed by Akr1d1; linked disease: 5β-Reductase deficiency; Rhea 46641)
27. 7alpha,12alpha-Dihydroxy-4-cholesten-3-one => 7alpha,12alpha-dihydroxy-5beta-cholestan-3-one (catalysed by Akr1d1; linked disease: 5β-Reductase deficiency; Rhea 46633)
28. 7alpha,12alpha-dihydroxy-5beta-cholestan-3-one => 5beta-cholestane-3alpha,7alpha,12alpha-triol (catalysed by Aldo-keto reductase family 1 member C4; Reactome R-HSA-192036)
29. 5beta-cholestane-3alpha,7alpha,12alpha-triol => 5beta-cholestane-3alpha,7alpha,12alpha,26-tetrol (catalysed by Cyp27a1; linked disease: Sterol 27-hydroxylase deficiency; Reactome R-HSA-191999)
30. 5beta-cholestane-3alpha,7alpha,12alpha,26-tetrol => 3alpha,7alpha,12alpha-trihydroxy-5beta-cholestan-26-al (catalysed by Cyp27a1; linked disease: Sterol 27-hydroxylase deficiency; Reactome R-HSA-192042)
31. 3alpha,7alpha,12alpha-trihydroxy-5beta-cholestan-26-al => 3alpha,7alpha,12alpha-trihydroxy-5beta-cholestan-26-oic acid (catalysed by Cyp27a1; linked disease: Sterol 27-hydroxylase deficiency; Reactome R-HSA-192054)
32. 3alpha,7alpha,12alpha-trihydroxy-5beta-cholestan-26-oic acid => (25R)-3alpha,7alpha,12alpha-Trihydroxy-5beta-cholestan-26-oyl-CoA (catalysed by Slc27a2, Slc27a5; linked disease: Bile acid-CoA ligase deficiency; Reactome R-HSA-193401; Activated to CoA-ester at the endoplasmic reticulum.; PMID 11980911)
33. (25R)-3alpha,7alpha,12alpha-Trihydroxy-5beta-cholestan-26-oyl-CoA is linked to (25R)-3alpha,7alpha,12alpha-Trihydroxy-5beta-cholestan-26-oyl-CoA (catalysed by Abcd3; linked disease: Congenital bile acid synthesis defect type 5)
34. (25R)-3alpha,7alpha,12alpha-Trihydroxy-5beta-cholestan-26-oyl-CoA => (25S)-3alpha,7alpha,12alpha-trihydroxy-5beta-cholestanoyl-CoA (catalysed by Amacr; linked disease: AMACR deficiency; Reactome R-HSA-192056)
35. (25S)-3alpha,7alpha,12alpha-trihydroxy-5beta-cholestanoyl-CoA => 3alpha,7alpha,12alpha-Trihydroxy-5beta-cholest-24-enoyl-CoA (catalysed by Acox2; linked disease: Congenital bile acid synthesis defect 6; Reactome R-HSA-192335)
36. 3alpha,7alpha,12alpha-Trihydroxy-5beta-cholest-24-enoyl-CoA => (24R,25R)-3alpha,7alpha,12alpha,24-tetrahydroxy -5beta-cholestan-26-oyl-CoA (catalysed by Hsd17b4; linked disease: D-bifunctional protein deficiency; Reactome R-HSA-192331)
37. (24R,25R)-3alpha,7alpha,12alpha,24-tetrahydroxy -5beta-cholestan-26-oyl-CoA => 3α,7α,12α-trihydroxy-24-oxo-5β-cholestan-26-oyl-CoA (catalysed by Hsd17b4; linked disease: D-bifunctional protein deficiency; Reactome R-HSA-193455)
38. 3α,7α,12α-trihydroxy-24-oxo-5β-cholestan-26-oyl-CoA => cholyl-CoA (catalysed by SCPx; linked disease: Sterol carrier protein 2 deficiency; Reactome R-HSA-192341)
39. cholyl-CoA => Taurocholic acid (catalysed by Baat; linked disease: Bile acid amidation defect; Rhea 47101)
40. cholyl-CoA => Glycocholic acid [CYTOSOL] (catalysed by Baat; linked disease: Bile acid amidation defect; Rhea 14002)
41. Taurocholic acid => cholate [CYTOSOL] + Taurine (catalysed by CBH [CYTOSOL]; Rhea 47110; Enzymatic step: intraluminal bacterial deconjugation. Hydrolysis of taurocholic acid yields taurine.)
42. cholate [CYTOSOL] => cholyl-CoA (catalysed by Slc27a5; linked disease: Bile acid-CoA ligase deficiency; Rhea 23533)
43. Glycocholic acid [CYTOSOL] => cholate [CYTOSOL] (Rhea 19354; Enzymatic step: intraluminal bacterial deconjugation)
44. 7alpha-hydroxy-5beta-cholestan-3-one => 5beta-cholestane-3alpha,7alpha-diol (catalysed by Aldo-keto reductase family 1 member C4; Reactome R-HSA-192160)
45. 5beta-cholestane-3alpha,7alpha-diol => 5beta-Cholestane-3alpha,7alpha,27-triol (catalysed by Cyp27a1; linked disease: Sterol 27-hydroxylase deficiency; Reactome R-HSA-193393)
46. 5beta-Cholestane-3alpha,7alpha,27-triol => 3alpha,7alpha-dihydroxy-5beta-cholestan-26-al (catalysed by Cyp27a1; linked disease: Sterol 27-hydroxylase deficiency; Reactome R-HSA-193497)
47. phosphatidylcholines -> phosphatidylcholines (catalysed by Abcb4; linked disease: ABCB4 deficiency; Reactome R-HSA-5678706)
48. Phosphatidylserine -> Phosphatidylserine (catalysed by Atp8b1; linked disease: ATP8B1 deficiency; Reactome R-HSA-939763)
49. Bilirubin glucuronide -> Bilirubin glucuronide (catalysed by Abcc2; linked disease: ABCC2 deficiency; Reactome R-HSA-5679041)
50. cholesterol => Bile acid
51. Bile acid -> Bile acid (catalysed by Abcb11; linked disease: ABCB11 deficiency; Reactome R-HSA-193362)
52. Slco1b2 -> [Bilirubin disposal] (dashed line)
53. (Slc10a1, Slco1b2, Abcc2, Abcc3, Abcb11, Abcc4, Slc51a, Slc51b, Abcb1b (Abcb1a), Fabp6, ASBT) -> [Enterohepatic circulation of bile acids] (dashed line)
54. taurocholate -> taurocholate (catalysed by Slco1b2; linked disease: OATP1B3 disease; Rhea 71704; Previously reactome R-HSA-194079)
55. taurocholate -> taurocholate (catalysed by Slco1b2; linked disease: OATP1B1 disease; Rhea 71704; Previous annotation Reactome R-HSA-194083)
56. taurocholate => Taurocholic acid (Assummed to be a spontenous conversion)
57. glycocholate -> glycocholate (catalysed by Slco1b2; linked disease: OATP1B1 disease; Reactome R-HSA-194083)
58. glycocholate -> glycocholate (catalysed by Slco1b2; linked disease: OATP1B3 disease; Reactome R-HSA-194079)
59. glycocholate => Glycocholic acid [CYTOSOL] (Assummed to be a spontenous conversion)

Genes and proteins (26): Slco1b2, Acox2, Slc27a5, Abcb11, Abcc2, Cyp7a1, Abcb4, Cyp7b1, Hsd3b7, Akr1d1, Cyp8b1, Amacr, Atp8b1, Cyp27a1, Hsd17b4, Slc27a2, Abcd3, Baat, Slc10a1, Abcc3, Abcc4, Slc51a, Slc51b, Abcb1a, Fabp6, ASBT

Metabolites: 3alpha,7alpha,12alpha-Trihydroxy-5beta-cholest-24-enoyl-CoA, (24R,25R)-3alpha,7alpha,12alpha,24-tetrahydroxy -5beta-cholestan-26-oyl-CoA, 3alpha,7alpha-dihydroxy-5beta-cholestan-26-oic acid, 3alpha,7alpha,24-trihydroxy -5beta-cholestan-26-oyl-CoA, 3alpha,7alpha-Dihydroxy-5beta-cholest-24-enoyl-CoA, glycocholate, taurocholate, 3alpha,7alpha,12alpha-trihydroxy-5beta-cholestan-26-oic acid, 3alpha,7alpha-dihydroxy-24-oxo-5beta-cholestan-26-oyl-CoA, Taurine, 3α,7α,12α-trihydroxy-24-oxo-5β-cholestan-26-oyl-CoA, (25S)-3alpha,7alpha,12alpha-trihydroxy-5beta-cholestanoyl-CoA, 5beta-cholestane-3alpha,7alpha,26-triol, 3alpha,7alpha,12alpha-trihydroxy-5beta-cholestan-26-al, 3alpha,7alpha-dihydroxy-5beta-cholestan-26-al, 5beta-cholestane-3alpha,7alpha,12alpha,26-tetrol, 7alpha,26-dihydroxycholest-4-en-3-one, 7alpha,26-dihydroxy-5beta-cholestan-3-one, Phosphatidylserine, 3beta-Hydroxy-5-cholestenoic acid, Bile acid, phosphatidylcholines, Bilirubin glucuronide, chenodeoxycholate(1-), cholesterol, 7-alpha-Hydroxycholesterol, 7alpha,12alpha-Dihydroxy-4-cholesten-3-one, (25S)-3alpha,7alpha-Dihydroxy-5beta-cholestanoyl-CoA, 5beta-cholestane-3alpha,7alpha,12alpha-triol, Glycocholic acid, (25R)-3alpha,7alpha-Dihydroxy-5beta-cholestanoyl-CoA, cholyl-CoA, 3beta,7alpha-Dihydroxy-5-cholestenoate, Taurocholic acid, Chenodeoxycholoyl-CoA, 7alpha,12alpha-dihydroxy-5beta-cholestan-3-one, 5beta-cholestane-3alpha,7alpha-diol, cholate, 27-Hydroxycholesterol, 7alpha-hydroxy-5beta-cholestan-3-one, 7alpha-Hydroxy-4-cholesten-3-one, Glycochenodeoxycholic acid, Taurochenodeoxycholic acid, 5beta-Cholestane-3alpha,7alpha,27-triol, (25R)-3alpha,7alpha,12alpha-Trihydroxy-5beta-cholestan-26-oyl-CoA

Linked pathways: Bilirubin disposal; Enterohepatic circulation of bile acids
Diagram labels: Hepatocyte; More prominant early in life.; More significant in adults.; 'Neutral' pathway; 'Acidic' pathway; Endoplasmic reticulum; CANALICULUS; Peroxisome; - Side-chain shortening through β-oxidation - Converting C27-bile acids (cholestanoids) to C24-bile acids (cholanoids). - Amidation of newly synthesized bile acids; - Amidation of recycled bile acids; CYTOSOL; Assummed to be spontenous conversions (pH difference); Involved enzymes (different cellular locations); PORTAL BLOOD SYSTEM
Notes on components:
- SCPx: Isoforms SCP2 and SCPx cooperate in peroxisomal oxidation of certain naturally occurring tetramethyl-branched fatty acyl-CoA [Source: UniProt]
- Slc27a5: AKA Bile acid-CoA ligase, gene symbol: SLC27A5, Long-chain fatty acid transport protein 5
- taurocholate: AKA cholyltaurine
- 3alpha,7alpha,12alpha-trihydroxy-5beta-cholestan-26-oic acid: AKA THCA, trihydroxycholestanoic acid, 3α,7α,12α-trihydroxy-5β-cholestanoic acid
- CBH: AKA conjugated bile acid hydrolase, or CBAH, bacterial conversion
- CBH: Tentatively annotated for species Clostridium perfringens (strain 13 / Type A), C. perfringens, based on Table 1 from PMID: 30098054
- Cyp7a1: aka sterol 7α-hydroxylase
- 3beta,7alpha-Dihydroxy-5-cholestenoate: Alternative name: 3β,7α-Dihydroxy-5-cholestenoic acid
- 27-Hydroxycholesterol: C27-carboxylic acid
- 5beta-Cholestane-3alpha,7alpha,27-triol: Alternative name: 5β-Cholestan-3α,7α,27-triol
- Cyp27a1: AKA sterol 27-hydroxylase
- Slc27a2: Full name: very long chain acyl-CoA synthase (VLCS)/di-/trihydroxycholestanoic acid-CoA ligase
- Slc27a2: Check annotation of this enzyme!
- Baat: amino acid N-acyltransferase (BAAT), which has a dual localization (peroxisome and cytosol)
- Abcc4: AKA ABBC4 (PMID:21103970); according to UniProt ABCC4 is the correct gene name.
- Slc51a: heteromeric transporter OSTα-OSTβ , assumed to be gene SLC51A based on UniProt entry (gene name not mentioned in publication)
- Slc51b: heteromeric transporter OSTα-OSTβ , assumed to be gene SLC51B based on UniProt entry (gene name not mentioned in publication)
- Abcb1b (Abcb1a): AKA ABCB1A (PMID:21103970), UniProt: ABCB1 (ABCB1A is used for mouse). MDR1A in Figure (PMID:21103970)
Literature for components:
- CBH: PMID 15681903, 30098054
- Baat: PMID 28322867
References:
- Setchell KD et al. (2003) Liver disease caused by failure to racemize trihydroxycholestanoic acid: gene mutation and effect of bile acid therapy. Gastroenterology. PMID 12512044
- Subramaniam P et al. (2010) Variable clinical spectrum of the most common inborn error of bile acid metabolism--3beta-hydroxy-Delta 5-C27-steroid dehydrogenase deficiency. J Pediatr Gastroenterol Nutr. PMID 19915491
- Hadžić N et al. (2012) Diagnosis in bile acid-CoA: amino acid N-acyltransferase deficiency. World J Gastroenterol. PMID 22783059
- Ferdinandusse S et al. (2006) Mutations in the gene encoding peroxisomal sterol carrier protein X (SCPx) cause leukencephalopathy with dystonia and motor neuropathy. Am J Hum Genet. PMID 16685654
- Gloerich J et al. (2003) A novel HPLC-based method to diagnose peroxisomal D-bifunctional protein enoyl-CoA hydratase deficiency. J Lipid Res. PMID 12562856
- Ferdinandusse S et al. (2000) Mutations in the gene encoding peroxisomal alpha-methylacyl-CoA racemase cause adult-onset sensory motor neuropathy. Nat Genet. PMID 10655068
- Setchell KD et al. (1998) Identification of a new inborn error in bile acid synthesis: mutation of the oxysterol 7alpha-hydroxylase gene causes severe neonatal liver disease. J Clin Invest. PMID 9802883
- Sean E McGarr et al. (2005) Diet, anaerobic bacterial metabolism, and colon cancer: a review of the literature J. Clin. Gastroenterol.. PMID 15681903
- Stephanie J Mihalik et al. (2002) Participation of two members of the very long-chain acyl-CoA synthetase family in bile acid synthesis and recycling J. Biol. Chem.. PMID 11980911
- Talaga ZJ et al. (2022) Dubin Johnson Syndrome . PMID 30725679
- Zixing Dong et al. (2018) Bile salt hydrolases: Structure and function, substrate preference, and inhibitor development Protein Sci.. PMID 30098054
- McMillan HJ et al. (2012) Specific combination of compound heterozygous mutations in 17β-hydroxysteroid dehydrogenase type 4 (HSD17B4) defines a new subtype of D-bifunctional protein deficiency. Orphanet J Rare Dis. PMID 23181892
- Jones-Hughes T et al. (2021) Epidemiology and burden of progressive familial intrahepatic cholestasis: a systematic review. Orphanet J Rare Dis. PMID 34082807
- van de Steeg E et al. (2012) Complete OATP1B1 and OATP1B3 deficiency causes human Rotor syndrome by interrupting conjugated bilirubin reuptake into the liver. J Clin Invest. PMID 22232210
- Arnoldi A et al. (2012) Clinical phenotype variability in patients with hereditary spastic paraplegia type 5 associated with CYP7B1 mutations. Clin Genet. PMID 21214876
- Grønborg S et al. (2010) Typical cMRI pattern as diagnostic clue for D-bifunctional protein deficiency without apparent biochemical abnormalities in plasma. Am J Med Genet A. PMID 20949532
- Clayton PT et al. (2002) Mutations in the sterol 27-hydroxylase gene (CYP27A) cause hepatitis of infancy as well as cerebrotendinous xanthomatosis. J Inherit Metab Dis. PMID 12555943
- Pullinger CR et al. (2002) Human cholesterol 7alpha-hydroxylase (CYP7A1) deficiency has a hypercholesterolemic phenotype. J Clin Invest. PMID 12093894
- Vilarinho S et al. (2016) ACOX2 deficiency: A disorder of bile acid synthesis with transaminase elevation, liver fibrosis, ataxia, and cognitive impairment. Proc Natl Acad Sci U S A. PMID 27647924
- Clayton PT et al. (1987) Familial giant cell hepatitis associated with synthesis of 3 beta, 7 alpha-dihydroxy-and 3 beta,7 alpha, 12 alpha-trihydroxy-5-cholenoic acids. J Clin Invest. PMID 3470305
- Clayton PT (1994) Delta 4-3-oxosteroid 5 beta-reductase deficiency and neonatal hemochromatosis. J Pediatr. PMID 7965448
- Pawlikowska L et al. (2010) Differences in presentation and progression between severe FIC1 and BSEP deficiencies. J Hepatol. PMID 20447715
- Thompson SA et al. (2008) Relapsing encephalopathy in a patient with alpha-methylacyl-CoA racemase deficiency. J Neurol Neurosurg Psychiatry. PMID 18032455
- Chong CP et al. (2012) Bile acid-CoA ligase deficiency--a new inborn error of bile acid metabolism. J Inherit Metab Dis. PMID 22089923
- Clayton PT (2011) Disorders of bile acid synthesis. J Inherit Metab Dis. PMID 21229319
- Lemonde HA et al. (2003) Mutations in SRD5B1 (AKR1D1), the gene encoding delta(4)-3-oxosteroid 5beta-reductase, in hepatitis and liver failure in infancy. Gut. PMID 12970144
- Nenad Blau et al. (2014) Physicians Guide to the Diagnosis, Treatment, and Follow-Up of Inherited Metabolic Diseases Springer.
- Nenad Blau et al. (2021) Physician's Guide to the Diagnosis, Treatment, and Follow-Up of Inherited Metabolic Diseases Springer.
- Monte MJ et al. (2017) ACOX2 deficiency: An inborn error of bile acid synthesis identified in an adolescent with persistent hypertransaminasemia. J Hepatol. PMID 27884763
- Frédéric M Vaz et al. (2017) Bile acid analysis in human disorders of bile acid biosynthesis Mol. Aspects Med.. PMID 28322867
- Verrips A et al. (2000) Clinical and molecular genetic characteristics of patients with cerebrotendinous xanthomatosis. Brain. PMID 10775536